Valine, leucine and isoleucine degradation in uncultured Gardnerella sp.
Subsystem of 293424.17 (emmamglass/bacterialvaginosis_interactions), a genome-scale metabolic model of uncultured Gardnerella sp.. It holds 4 reactions and 3 genes.
The model file names no subsystems; reactions are grouped by the subsystem or pathway that their identifiers have in BiGG, VMH, KEGG or MetaCyc, so a group may be only a fragment of its pathway.
The model names genes by KEGG entries, such as gvh:HMPREF9231_0841. These are probably homologs, not this organism's own genes.

1. Valine Transaminase, EC 2.6.1.42, 2.6.1.6
   2-Oxoglutarate + L-Valine <-> L-Glutamate + 3-Methyl-2-oxobutanoate  (cytosol)
   Genes: gvh:HMPREF9231_0841

2. Isoleucine Transaminase, EC 2.6.1.42
   L-Isoleucine + 2-Oxoglutarate <-> 3MOP + L-Glutamate  (cytosol)
   Genes: gvh:HMPREF9231_0841

3. BRANCHED-CHAINAMINOTRANSFERLEU-RXN, EC 2.6.1.42, 2.6.1.6, 2.6.1.67
   L-Leucine + 2-Oxoglutarate <-> 4MOP + L-Glutamate  (cytosol)
   Genes: gvh:HMPREF9231_0841

4. Propionyl-Coa Carboxylase, EC 6.4.1.3
   ATP + Propionyl-CoA + H2CO3 -> D-methylmalonyl-CoA + ADP + Phosphate + H+  (cytosol)
   Genes: gva:HMPREF0424_1199 or gvh:HMPREF9231_0304

Genes: gvh:HMPREF9231_0841, gva:HMPREF0424_1199, gvh:HMPREF9231_0304